Organism: Mucilaginibacter paludis DSM 18603. Proteins placed by automatic annotation (unreviewed entries).

Sub-pathway: glycine from L-threonine
Step 2 of 2: glycine C-acetyltransferase (EC 2.3.1.29). Genes: kbl (Mucpa_5656, H1Y3F7), kbl (Mucpa_1246, H1YGM4)
  glycine + acetyl-CoA = (2S)-2-amino-3-oxobutanoate + CoA [RHEA:20736]

Pathway: L-threonine degradation via oxydo-reductase pathway (amino-acid degradation) in Mucilaginibacter paludis DSM 18603.
